Organism: Bacteroides cellulosilyticus DSM 14838
Category: Metabolic
Propagated by homology from PW000787

Summary:
Aspartate is synthesized from and broken down to oxaloacetate, a TCA cycle intermediate, via a reversible transamination reaction with glutamate. This reaction is catalyzed by the aminotransferase AspC or TyrB. Aspartate is a component of proteins and is involved in many biosyntheses pathways like NAD biosynthesis and beta-alanine metabolism. Aspartate can also be synthesized from fumaric acid through an aspartate ammonia lyase. Aspartate also participates in the synthesis of L-asparagine through two different methods, either through aspartate ammonia ligase or asparagine synthetase B. Aspartate is also a precursor of fumaric acid. Again it has two possible ways of synthesizing it. First set of reactions follows an adenylo succinate synthetase that yields adenylsuccinic acid and then adenylosuccinate lyase in turns leads to fumaric acid. The second way is through argininosuccinate synthase that yields argininosuccinic acid and then argininosuccinate lyase in turns leads to fumaric acid.

Reactions among these elements:
1. Adenosine triphosphate + Citrulline + L-Aspartic acid => Adenosine monophosphate + Pyrophosphate + Argininosuccinic acid; catalyst: Argininosuccinate synthase, argininosuccinate synthase
2. 2 Argininosuccinic acid => Fumaric acid + L-Arginine; catalyst: Argininosuccinate lyase, argininosuccinate lyase
3. Adenylsuccinic acid <=> Fumaric acid + Adenosine monophosphate; catalyst: Adenylosuccinate lyase, adenylosuccinate lyase
4. L-Aspartic acid + Water + Oxygen => Oxalacetic acid + Ammonia + Hydrogen peroxide; catalyst: L-aspartate oxidase

Proteins:
L-aspartate oxidase; Argininosuccinate lyase; Adenylosuccinate synthetase; Argininosuccinate synthase; Aspartate carbamoyltransferase regulatory chain; Aminotransferase; Aspartate--ammonia ligase; Adenylosuccinate lyase; PurB

Genes in the diagram:
argH

Compounds and other labels in the diagram:
Adenosine monophosphate; Adenosine triphosphate; Adenylsuccinic acid; Ammonia; Argininosuccinic acid; Citrulline; Fumaric acid; Guanosine diphosphate; Guanosine triphosphate; Hydrogen peroxide; Inosinic acid; L-Arginine; L-Asparagine; L-Aspartic acid; L-Glutamic acid; L-Glutamine; N-carbamoyl-L-aspartate; NAD; Oxalacetic acid; Oxoglutaric acid; Oxygen; Phosphate; Pyrophosphate; Water

Pathway: Aspartate Metabolism (PW392864)